Organism: Xanthomonas graminis pv. arrhenatheri LMG 727. Proteins placed by automatic annotation (unreviewed entries).

Sub-pathway: (S)-allantoin from urate
Step 3 of 3: 2-oxo-4-hydroxy-4-carboxy-5-ureidoimidazoline decarboxylase (EC 4.1.1.97). Genes: XTALMG727_2149 (A0A0K2ZQ85)
  5-hydroxy-2-oxo-4-ureido-2,5-dihydro-1H-imidazole-5-carboxylate + H(+) = (S)-allantoin + CO2 [RHEA:26301]

Pathway: urate degradation (purine metabolism) in Xanthomonas graminis pv. arrhenatheri LMG 727.
